One subsystem of Path2Models BMID000000140753, a genome-scale metabolic model of Aspergillus flavus (strain ATCC 200026 / FGSC A1120 / NRRL 3357 / JCM 12722 / SRRC 167): 14 reactions and 23 genes.
The model assigns no subsystems; reactions are grouped by the KEGG pathway of their KEGG reaction, so a group may be only a fragment of its pathway. Arrows are two-way because the pipeline did not curate directions.

1. 5,10-Methylenetetrahydrofolate:glycine hydroxymethyltransferase, EC 2.1.2.1
   (6R)-5,10-methylenetetrahydrofolate + H2O + glycine <=> L-serine + (6S)-5,6,7,8-tetrahydrofolate  (intracellular)
   Genes: AFLA_047080 or AFLA_085420 or AFLA_068840
   KEGG R00945

2. alpha-Aminopropiononitrile aminohydrolase, EC 3.5.5.1
   H(+) + 2 H2O + alpha-aminopropionitrile <=> NH4(+) + alanine  (intracellular)
   Genes: AFLA_033490
   KEGG R03542

3. L-Asparagine amidohydrolase, EC 3.5.1.1, 3.5.1.38, 3.5.5.4
   NH4(+) + L-aspartate(1-) <=> L-asparagine zwitterion + H2O  (intracellular)
   Genes: AFLA_036030 or AFLA_080660 or AFLA_008780 or AFLA_113050
   KEGG R00485

4. L-aspartate:ammonia ligase (AMP-forming), EC 6.3.1.1, 6.3.5.4
   H(+) + diphosphate(3-) + AMP + L-asparagine zwitterion <=> NH4(+) + ATP + L-aspartate(1-)  (intracellular)
   Genes: AFLA_008780 or AFLA_036030 or AFLA_080660 or AFLA_113050
   KEGG R00483

5. gamma-Amino-gamma-cyanobutanoate aminohydrolase, EC 3.5.5.1
   2 H2O + gamma-Amino-gamma-cyanobutanoate <=> NH4(+) + glutamate(1-)  (intracellular)
   Genes: AFLA_033490
   KEGG R01887

6. Formamide amidohydrolase, EC 3.5.1.49
   formamide + H2O <=> NH4(+) + formate  (intracellular)
   Genes: AFLA_043010
   KEGG R00524

7. D-Mannitol:NAD+ 2-oxidoreductase, EC 4.2.1.66
   H2O + hydrogen cyanide <=> formamide  (intracellular)
   Genes: AFLA_037250
   KEGG R01408

8. (5-Glutamyl)-peptide:amino-acid 5-glutamyltransferase, EC 2.3.2.2
   H2O + gamma-Glutamyl-beta-cyanoalanine <=> H(+) + 3-cyano-L-alaninate + L-glutamate  (intracellular)
   Genes: AFLA_052470 or AFLA_074100 or AFLA_095030
   KEGG R03970

9. gamma-Glutamyl-beta-aminopropiononitrile amidohydrolase, EC 2.3.2.2
   H2O + gamma-glutamyl-beta-aminopropiononitrile <=> β-aminopropionitrile + L-glutamate  (intracellular)
   Genes: AFLA_052470 or AFLA_074100 or AFLA_095030
   KEGG R03971

10. RXN-5341.c, EC 3.2.1.21
   H2O + linamarin <=> beta-D-glucose + 2-hydroxy-2-methylpropanenitrile  (intracellular)
   Genes: AFLA_014190 or AFLA_033200 or AFLA_049420 or AFLA_051140 or AFLA_057030 or AFLA_057310 or AFLA_063040 or AFLA_069670 or AFLA_116080 or AFLA_126780
   KEGG R10040

11. RXN-9674.c, EC 3.2.1.21
   beta-D-glucose + (2R)-2-hydroxy-2-methylbutanenitrile <=> lotaustralin + H2O  (intracellular)
   Genes: AFLA_014190 or AFLA_033200 or AFLA_049420 or AFLA_051140 or AFLA_057030 or AFLA_057310 or AFLA_063040 or AFLA_069670 or AFLA_116080 or AFLA_126780
   KEGG R10039

12. RXN-9588.c, EC 3.2.1.-, 3.2.1.21
   H2O + dhurrin <=> beta-D-glucose + (S)-4-hydroxymandelonitrile  (intracellular)
   Genes: AFLA_014190 or AFLA_033200 or AFLA_049420 or AFLA_051140 or AFLA_057030 or AFLA_057310 or AFLA_063040 or AFLA_069670 or AFLA_116080 or AFLA_126780
   KEGG R10035

13. amygdalin beta-glucosidase, EC 3.2.1.117, 3.2.1.21
   H2O + (R)-amygdalin <=> (R)-prunasin + D-glucopyranose  (intracellular)
   Genes: AFLA_014190 or AFLA_033200 or AFLA_049420 or AFLA_051140 or AFLA_057030 or AFLA_057310 or AFLA_063040 or AFLA_069670 or AFLA_116080 or AFLA_126780
   KEGG R02985

14. (R)-Prunasin beta-D-glucohydrolase, EC 3.2.1.118, 3.2.1.21
   H2O + (R)-prunasin <=> mandelonitrile + D-glucopyranose  (intracellular)
   Genes: AFLA_014190 or AFLA_033200 or AFLA_049420 or AFLA_051140 or AFLA_057030 or AFLA_057310 or AFLA_063040 or AFLA_069670 or AFLA_116080 or AFLA_126780
   KEGG R02558

Genes: AFLA_036030, AFLA_080660, AFLA_008780, AFLA_113050, AFLA_047080, AFLA_085420, AFLA_068840, AFLA_033490, AFLA_037250, AFLA_052470, AFLA_074100, AFLA_095030, AFLA_014190, AFLA_033200, AFLA_049420, AFLA_051140, AFLA_057030, AFLA_057310, AFLA_063040, AFLA_069670, AFLA_116080, AFLA_126780, AFLA_043010

Subsystem: Cyanoamino acid metabolism